A KEGG organism pathway
Organism: Dyadobacter fermentans (Prokaryotes > Bacteria > Bacteroidota > Dyadobacter)
Projected from a reference pathway through KEGG orthologs, so not all of it need apply to this organism.

## Genes
Dfer_1154: Exonuclease RNase T and DNA polymerase III [K02342; EC 2.7.7.7]
Dfer_5151: DNA polymerase III, epsilon subunit [K02342; EC 2.7.7.7]
Dfer_3900: DNA polymerase III, epsilon subunit [K02342; EC 2.7.7.7]
Dfer_4916: DNA polymerase III, alpha subunit [K02337; EC 2.7.7.7]
Dfer_0427: DNA polymerase III, alpha subunit [K02337; EC 2.7.7.7]
Dfer_4930: DNA polymerase III, subunits gamma and tau [K02343; EC 2.7.7.7]
Dfer_3272: DNA polymerase III gamma/tau subunit [K02341; EC 2.7.7.7]
Dfer_1065: DNA polymerase III, delta subunit [K02340; EC 2.7.7.7]
Dfer_3720: DNA polymerase III, beta subunit [K02338; EC 2.7.7.7]
Dfer_5495: DNA polymerase III, beta subunit [K02338; EC 2.7.7.7]
Dfer_1073: replicative DNA helicase [K02314; EC 5.6.2.3]
Dfer_3370: DNA primase [K02316; EC 2.7.7.101]
Dfer_4439: single-strand binding protein [K03111]
Dfer_4108: single-strand binding protein/Primosomal replication protein n [K03111]
Dfer_5493: single-strand binding protein [K03111]
Dfer_5118: ribonuclease H-related protein [K03469; EC 3.1.26.4]
Dfer_3847: Ribonuclease H [K03470; EC 3.1.26.4]
Dfer_1096: DNA polymerase I [K02335; EC 2.7.7.7]
Dfer_5111: DNA ligase, NAD-dependent [K01972; EC 6.5.1.2]

The pathway described above: DNA replication - Dyadobacter fermentans
KEGG pathway dfe03030
Class: Genetic Information Processing > Replication and repair

A complex network of interacting proteins and enzymes is required for DNA replication. Generally, DNA replication follows a multistep enzymatic pathway. At the DNA replication fork, a DNA helicase (DnaB or MCM complex) precedes the DNA synthetic machinery and unwinds the duplex parental DNA in cooperation with the SSB or RPA. On the leading strand, replication occurs continuously in a 5 to 3 direction, whereas on the lagging strand, DNA replication occurs discontinuously by synthesis and joining of short Okazaki fragments. In prokaryotes, the leading strand replication apparatus consists of a DNA polymerase (pol III core), a sliding clamp (beta), and a clamp loader (gamma delta complex). The DNA primase (DnaG) is needed to form RNA primers. Normally, during replication of the lagging-strand DNA template, an RNA primer is removed either by an RNase H or by the 5 to 3 exonuclease activity of DNA pol I, and the DNA ligase joins the Okazaki fragments. In eukaryotes, three DNA polymerases (alpha, delta, and epsilon) have been identified. DNA primase forms a permanent complex with DNA polymerase alpha. PCNA and RFC function as a clamp and a clamp loader. FEN 1 and RNase H1 remove the RNA from the Okazaki fragments and DNA ligase I joins the DNA.
